Organism: Oryza sativa Japonica Group
Source: MapMan bin assignment (MapMan store resource 541)

Chloroplast (45):
LOC112936010 LOC4323878 LOC4324478 LOC4324524 LOC4325387 LOC4326289 LOC4327279 LOC4327423 LOC4328507 LOC4329976 LOC4330712 LOC4330982 LOC4331514 LOC4332203 LOC4332389 LOC4333861 LOC4334695 LOC4334759 LOC4334805 LOC4335926 LOC4336096 LOC4337834 LOC4338708 LOC4340471 LOC4341621
LOC4341688 LOC4342948 LOC4343402 LOC4343643 LOC4343993 LOC4345097 LOC4345657 LOC4346182 LOC4347220 LOC4347554 LOC4347912 LOC4347935 LOC4348979 LOC4349303 LOC4349609 LOC4349809 LOC4350785 LOC4351723 LOC9270830 LOC_Os12g02385

Mitochondrion (51):
- LOC107278471 (mitochondrial import receptor subunit TOM9-2)
- LOC112936010 (sec-independent protein translocase protein TATA, chloroplastic-like)
- LOC4324086 (mitochondrial import inner membrane translocase subunit TIM14-1)
- LOC4324258 (mitochondrial import receptor subunit TOM40-1)
- LOC4327028 (mitochondrial import inner membrane translocase subunit TIM50)
- LOC4327752 (probable mitochondrial import receptor subunit TOM20)
- LOC4329408 (mitochondrial import receptor subunit TOM9-2)
- LOC4330283 (mitochondrial import inner membrane translocase subunit TIM23-1)
- LOC4330332 (mitochondrial import inner membrane translocase subunit Tim13-like)
- LOC4330528 (outer envelope pore protein 16-3, chloroplastic/mitochondrial)
- LOC4330765 (outer envelope protein 64, mitochondrial)
- LOC4330888 (heat shock 70 kDa protein, mitochondrial)
- LOC4331379 (heat shock 70 kDa protein, mitochondrial)
- LOC4331390 (mitochondrial import inner membrane translocase subunit TIM23-2)
- LOC4331399 (mitochondrial inner membrane protein OXA1-like)
- LOC4332537 (mitochondrial import inner membrane translocase subunit TIM22-4)
- LOC4332694 (mitochondrial import receptor subunit TOM40-1)
- LOC4333113 (mitochondrial import inner membrane translocase subunit TIM17-1)
- LOC4334293 (mitochondrial import inner membrane translocase subunit TIM14-3)
- LOC4334631 (mitochondrial import inner membrane translocase subunit TIM10)
- LOC4339073 (uncharacterized LOC4339073)
- LOC4339299 (mitochondrial import inner membrane translocase subunit TIM50)
- LOC4339742 (mitochondrial import receptor subunit TOM7-1)
- LOC4340255 (mitochondrial outer membrane import complex protein METAXIN)
- LOC4342627 (mitochondrial import inner membrane translocase subunit TIM14-1)
- LOC4343001 (mitochondrial import inner membrane translocase subunit TIM44-2)
- LOC4343846 (mitochondrial import inner membrane translocase subunit TIM17-2)
- LOC4346155 (mitochondrial import inner membrane translocase subunit TIM8)
- LOC4346603 (outer envelope pore protein 16-3, chloroplastic/mitochondrial)
- LOC4348915 (mitochondrial import inner membrane translocase subunit PAM16 like 2)
- LOC4349135 (mitochondrial import inner membrane translocase subunit TIM23-2)
- LOC4349143 (mitochondrial inner membrane protein OXA1-like)
- LOC4349555 (uncharacterized LOC4349555)
- LOC4350707 (uncharacterized LOC4350707)
- LOC4351261 (uncharacterized LOC4351261)
- LOC4352583 (mitochondrial import inner membrane translocase subunit Tim9-like)
- LOC9266486 (mitochondrial import inner membrane translocase subunit TIM8)
- LOC9267751 (uncharacterized LOC9267751)
- LOC9270165 (heat shock 70 kDa protein, mitochondrial)
- LOC9270708 (mitochondrial import receptor subunit TOM6 homolog)
- LOC9271278 (mitochondrial import receptor subunit TOM5 homolog)
- LOC9271541 (mitochondrial import inner membrane translocase subunit Tim9-like)
- LOC9272347 (probable mitochondrial import inner membrane translocase subunit TIM21)
- LOC_Os02g03880
- LOC_Os03g30220
- LOC_Os03g30230
- LOC_Os03g47300
- LOC_Os04g47900
- LOC_Os05g07250
- LOC_Os12g33962
- q8hcq4|q8hcq4_orysj

Endoplasmic reticulum (32):
LOC9271333, LOC_Os04g22300, LOC4337495, LOC4329219, LOC4341707, LOC4345269, LOC4324712, LOC4328492, LOC4330218, LOC4346809, LOC4346811, LOC107276128, LOC4340400, LOC4339274, LOC9266625, LOC4335913, LOC4340680, LOC9269540, LOC4346082, LOC4337050, LOC4324784, LOC_Os03g31340, LOC4345847, LOC4335435, LOC4324415,
LOC_Os06g27870, LOC4332042, LOC4342455, LOC4347615, LOC4324904, LOC4340957, LOC4327929

Peroxisome (16):
- LOC4328861 (peroxisome biogenesis protein 7)
- LOC4341980 (protein APEM9)
- LOC4339705 (peroxisomal membrane protein PEX14)
- LOC4345945 (peroxisome biogenesis protein 5)
- LOC4334349 (peroxisomal (S)-2-hydroxy-acid oxidase GLO1-like)
- LOC_Os08g44240
- LOC4337006 (peroxisomal ATPase PEX6)
- LOC4337087 (peroxisome biogenesis protein 22)
- LOC9268894 (peroxisomal membrane protein PEX14)
- LOC4338276 (peroxisome biogenesis protein 2)
- LOC4337525 (peroxisomal membrane protein PEX14)
- LOC4337369 (peroxisome biogenesis protein 22)
- LOC4342419 (peroxisomal membrane protein 13)
- LOC4343871 (peroxisome biogenesis factor 10)
- LOC4330074 (protein PEROXIN-4)
- LOC4348849 (peroxisome biogenesis protein 12)

Nucleus (63):
- LOC4351168 (importin beta-like SAD2 homolog)
- LOC4344355 (importin subunit alpha-4)
- LOC4332118 (nuclear pore complex protein NUP133)
- LOC4347240 (nuclear pore complex protein NUP58)
- LOC4343885 (exportin-T-like)
- LOC4331780 (nuclear pore complex protein NUP96)
- LOC9266942 (GTP-binding nuclear protein Ran-3)
- LOC9266752 (nuclear pore complex protein NUP160)
- LOC4348897 (uncharacterized LOC4348897)
- LOC4326176 (nuclear pore complex protein NUP85)
- LOC4346137 (nuclear transport factor 2-like)
- LOC4333453 (uncharacterized LOC4333453)
- LOC4325429 (nuclear pore complex protein NUP98A)
- LOC4339346 (nuclear pore complex protein NUP35)
- LOC4330862 (protein CPR-5)
- LOC4344798 (protein RAE1)
- LOC4332513 (ran-binding protein 1 homolog a)
- LOC4343696 (uncharacterized LOC4343696)
- LOC4338508 (importin subunit beta-1)
- LOC4351405 (aladin)
- LOC_Os04g59494
- LOC107275253 (CCG-binding protein 1)
- LOC_Os10g06610
- LOC_Os02g50799
- LOC4352173 (nuclear pore complex protein NUP1)
- LOC4340740 (uncharacterized LOC4340740)
- LOC4351598 (nuclear pore complex protein NUP98A)
- LOC4338497 (nuclear pore complex protein NUP50B)
- LOC4327117 (importin subunit alpha-1a-like)
- LOC4325820 (protein HASTY 1)
- LOC4330343 (uncharacterized LOC4330343)
- LOC9271256 (uncharacterized LOC9271256)
- LOC4344385 (uncharacterized LOC4344385)
- LOC4339487 (RAN GTPase-activating protein 1)
- LOC4344328 (nuclear pore complex protein NUP214)
- LOC4352566 (importin subunit beta-1)
- LOC4327063 (nuclear pore complex protein NUP35)
- LOC4332834 (nuclear pore complex protein NUP93A)
- LOC_Os03g57430
- LOC4326622 (protein SEH1)
- LOC4345122 (nuclear pore complex protein NUP43)
- LOC4351174 (importin beta-like SAD2 homolog)
- LOC4351012 (nuclear pore complex protein NUP107)
- LOC4341994 (zinc finger CCCH domain-containing protein 46-like)
- LOC4332526 (importin subunit beta-1)
- LOC4327779 (exportin-2)
- LOC4333825 (uncharacterized LOC4333825)
- LOC4351597 (nuclear pore complex protein NUP98A)
- LOC_Os02g10790
- LOC4337853 (importin subunit alpha-1b-like)
- LOC4326488 (importin subunit alpha-1b-like)
- LOC4324750 (nuclear pore complex protein NUP62)
- LOC4349688 (aladin)
- LOC4339683 (GTP-binding nuclear protein Ran-2-like)
- LOC4342961 (nuclear pore complex protein NUP54)
- LOC9270745 (transportin MOS14)
- LOC4326570 (protein RAE1)
- LOC4350677 (transportin MOS14)
- LOC4336930 (nuclear pore complex protein NUP88)
- LOC9270217 (E3 ubiquitin-protein ligase HOS1)
- LOC4340842 (nuclear pore complex protein NUP155)
- LOC4338501 (ran-binding protein 1 homolog c)
- LOC4324361 (protein CPR-5)

Plasmodesmata intercellular trafficking (3):
- LOC4332448 (protein SIEL)
- LOC4340770 (protein MICROTUBULE BINDING PROTEIN 2C)
- LOC4347362 (protein MICROTUBULE BINDING PROTEIN 2C)

MapMan bin: Protein translocation
Identifier: 23
Child terms with annotated genes: Protein translocation > chloroplast (45); Protein translocation > mitochondrion (51); Protein translocation > endoplasmic reticulum (32); Protein translocation > peroxisome (16); Protein translocation > nucleus (63); Protein translocation > plasmodesmata intercellular trafficking (3)
